Organism: Leucosporidium creatinivorum. Proteins placed by automatic annotation (unreviewed entries).

Other members. Genes: BCR35DRAFT_302536 (A0A1Y2FPN2), BCR35DRAFT_298056 (A0A1Y2G3S4)

Pathway: L-lysine degradation via saccharopine pathway (amino-acid degradation) in Leucosporidium creatinivorum.
